Fluorobenzoate degradation - Chitinophaga pollutisoli
KEGG pathway cpol00364
Organism: Chitinophaga pollutisoli (Prokaryotes > Bacteria > Bacteroidota > Chitinophaga)
Projected from a reference pathway through KEGG orthologs, so not all of it need apply to this organism.
Only part of this genome's gene assignments is listed here.
Class: Metabolism > Xenobiotics biodegradation and metabolism

Reactions:
5-Fluoromuconolactone => 2-Maleylacetate. 5-Fluoromuconolactone + H2O <=> 2-Maleylacetate + Hydrofluoric acid (R08120, EC 3.1.1.45). Catalysed by carboxymethylenebutenolidase: WJU16_10315.
4-Fluoromuconolactone => 2-Maleylacetate. 4-Fluoromuconolactone + H2O <=> 2-Maleylacetate + Hydrofluoric acid (R08121, EC 3.1.1.45). Catalysed by carboxymethylenebutenolidase: WJU16_10315.
